# Protein homeostasis > ubiquitin-proteasome system > N-degron pathways > Ac/N-degron pathway

Organism: Lotus japonicus
Source: MapMan bin assignment (PLAZA 5.0)

Protein homeostasis > ubiquitin-proteasome system > N-degron pathways > Ac/N-degron pathway > Doa10 E3 ubiquitin ligase complex (4):
Lj3g0026896 Lj4g0010035 Lj4g0019830 Lj6g0011500

Identifier: 19.2.1.1
Parent bin: Protein homeostasis > ubiquitin-proteasome system > N-degron pathways
Child terms with annotated genes: Protein homeostasis > ubiquitin-proteasome system > N-degron pathways > Ac/N-degron pathway > Doa10 E3 ubiquitin ligase complex (4)
